A KEGG organism pathway
Organism: Xanthomonas euroxanthea (Prokaryotes > Bacteria > other Gammaproteobacteria > Xanthomonas)
Derived from the reference map by orthology, which does not show that the pathway is active here.

## Reaction sequence 1
(1) Palmitoyl-CoA => trans-Hexadec-2-enoyl-CoA. Palmitoyl-CoA + FAD <=> trans-Hexadec-2-enoyl-CoA + FADH2 (R01279, EC 1.3.99.-). Catalysed by acyl-CoA dehydrogenase: XSP_002969.
(2) trans-Hexadec-2-enoyl-CoA <=> (S)-3-Hydroxyhexadecanoyl-CoA. (S)-3-Hydroxyhexadecanoyl-CoA <=> trans-Hexadec-2-enoyl-CoA + H2O (R04738, EC 4.2.1.17). Catalysed by 3-hydroxyacyl-CoA dehydrogenase / enoyl-CoA hydratase / 3-hydroxybutyryl-CoA epimerase: XSP_001349.
(3) (S)-3-Hydroxyhexadecanoyl-CoA <=> 3-Oxopalmitoyl-CoA. (S)-3-Hydroxyhexadecanoyl-CoA + NAD+ <=> 3-Oxopalmitoyl-CoA + NADH + H+ (R04737, EC 1.1.1.35). Catalysed by 3-hydroxyacyl-CoA dehydrogenase / enoyl-CoA hydratase / 3-hydroxybutyryl-CoA epimerase: XSP_001349; 3-hydroxyacyl-CoA dehydrogenase: XSP_002105.
(4) 3-Oxopalmitoyl-CoA <=> Tetradecanoyl-CoA + Acetyl-CoA. Tetradecanoyl-CoA + Acetyl-CoA <=> CoA + 3-Oxopalmitoyl-CoA (R03991, EC 2.3.1.16). Catalysed by acetyl-CoA acyltransferase: XSP_002104.
(5) Tetradecanoyl-CoA => trans-Tetradec-2-enoyl-CoA. Tetradecanoyl-CoA + FAD <=> trans-Tetradec-2-enoyl-CoA + FADH2 (R03990, EC 1.3.99.-). Catalysed by acyl-CoA dehydrogenase: XSP_002969.
(6) trans-Tetradec-2-enoyl-CoA <=> (S)-3-Hydroxytetradecanoyl-CoA. (S)-3-Hydroxytetradecanoyl-CoA <=> trans-Tetradec-2-enoyl-CoA + H2O (R04740, EC 4.2.1.17). Catalysed by 3-hydroxyacyl-CoA dehydrogenase / enoyl-CoA hydratase / 3-hydroxybutyryl-CoA epimerase: XSP_001349.
(7) (S)-3-Hydroxytetradecanoyl-CoA <=> 3-Oxotetradecanoyl-CoA. (S)-3-Hydroxytetradecanoyl-CoA + NAD+ <=> 3-Oxotetradecanoyl-CoA + NADH (R04739, EC 1.1.1.35). Catalysed by 3-hydroxyacyl-CoA dehydrogenase / enoyl-CoA hydratase / 3-hydroxybutyryl-CoA epimerase: XSP_001349; 3-hydroxyacyl-CoA dehydrogenase: XSP_002105.
(8) 3-Oxotetradecanoyl-CoA <=> Lauroyl-CoA + Acetyl-CoA. Lauroyl-CoA + Acetyl-CoA <=> CoA + 3-Oxotetradecanoyl-CoA (R03858, EC 2.3.1.16). Catalysed by acetyl-CoA acyltransferase: XSP_002104.
(9) Lauroyl-CoA => 2-trans-Dodecenoyl-CoA. Lauroyl-CoA + FAD <=> 2-trans-Dodecenoyl-CoA + FADH2 (R03857, EC 1.3.99.-). Catalysed by acyl-CoA dehydrogenase: XSP_002969.
(10) 2-trans-Dodecenoyl-CoA <=> (S)-3-Hydroxydodecanoyl-CoA. (S)-3-Hydroxydodecanoyl-CoA <=> 2-trans-Dodecenoyl-CoA + H2O (R04170, EC 4.2.1.17). Catalysed by 3-hydroxyacyl-CoA dehydrogenase / enoyl-CoA hydratase / 3-hydroxybutyryl-CoA epimerase: XSP_001349.
(11) (S)-3-Hydroxydodecanoyl-CoA <=> 3-Oxododecanoyl-CoA. (S)-3-Hydroxydodecanoyl-CoA + NAD+ <=> 3-Oxododecanoyl-CoA + NADH + H+ (R04741, EC 1.1.1.35). Catalysed by 3-hydroxyacyl-CoA dehydrogenase / enoyl-CoA hydratase / 3-hydroxybutyryl-CoA epimerase: XSP_001349; 3-hydroxyacyl-CoA dehydrogenase: XSP_002105.
(12) 3-Oxododecanoyl-CoA <=> Decanoyl-CoA + Acetyl-CoA. Decanoyl-CoA + Acetyl-CoA <=> CoA + 3-Oxododecanoyl-CoA (R04742, EC 2.3.1.16). Catalysed by acetyl-CoA acyltransferase: XSP_002104.
(13) Decanoyl-CoA => trans-Dec-2-enoyl-CoA. Decanoyl-CoA + FAD <=> trans-Dec-2-enoyl-CoA + FADH2 (R04754, EC 1.3.99.-). Catalysed by acyl-CoA dehydrogenase: XSP_002969.
(14) trans-Dec-2-enoyl-CoA <=> (S)-Hydroxydecanoyl-CoA. (S)-Hydroxydecanoyl-CoA <=> trans-Dec-2-enoyl-CoA + H2O (R04744, EC 4.2.1.17). Catalysed by 3-hydroxyacyl-CoA dehydrogenase / enoyl-CoA hydratase / 3-hydroxybutyryl-CoA epimerase: XSP_001349.
(15) (S)-Hydroxydecanoyl-CoA <=> 3-Oxodecanoyl-CoA. (S)-Hydroxydecanoyl-CoA + NAD+ <=> 3-Oxodecanoyl-CoA + NADH + H+ (R04743, EC 1.1.1.35). Catalysed by 3-hydroxyacyl-CoA dehydrogenase: XSP_002105.
(16) 3-Oxodecanoyl-CoA <=> Octanoyl-CoA + Acetyl-CoA. Octanoyl-CoA + Acetyl-CoA <=> CoA + 3-Oxodecanoyl-CoA (R03778, EC 2.3.1.16). Catalysed by acetyl-CoA acyltransferase: XSP_002104.
(17) Octanoyl-CoA => trans-Oct-2-enoyl-CoA. Octanoyl-CoA + FAD <=> trans-Oct-2-enoyl-CoA + FADH2 (R03777, EC 1.3.99.-). Catalysed by acyl-CoA dehydrogenase: XSP_002969.
(18) trans-Oct-2-enoyl-CoA <=> (S)-3-Hydroxyoctanoyl-CoA. (S)-3-Hydroxyoctanoyl-CoA <=> trans-Oct-2-enoyl-CoA + H2O (R04746, EC 4.2.1.17). Catalysed by 3-hydroxyacyl-CoA dehydrogenase / enoyl-CoA hydratase / 3-hydroxybutyryl-CoA epimerase: XSP_001349.
(19) (S)-3-Hydroxyoctanoyl-CoA <=> 3-Oxooctanoyl-CoA. (S)-3-Hydroxyoctanoyl-CoA + NAD+ <=> 3-Oxooctanoyl-CoA + NADH + H+ (R04745, EC 1.1.1.35). Catalysed by 3-hydroxyacyl-CoA dehydrogenase / enoyl-CoA hydratase / 3-hydroxybutyryl-CoA epimerase: XSP_001349; 3-hydroxyacyl-CoA dehydrogenase: XSP_002105.
(20) 3-Oxooctanoyl-CoA <=> Hexanoyl-CoA + Acetyl-CoA. Hexanoyl-CoA + Acetyl-CoA <=> CoA + 3-Oxooctanoyl-CoA (R04747, EC 2.3.1.16). Catalysed by acetyl-CoA acyltransferase: XSP_002104.
(21) Hexanoyl-CoA => trans-Hex-2-enoyl-CoA. Hexanoyl-CoA + FAD <=> trans-Hex-2-enoyl-CoA + FADH2 (R04751, EC 1.3.99.-). Catalysed by acyl-CoA dehydrogenase: XSP_002969.
(22) trans-Hex-2-enoyl-CoA <=> (S)-Hydroxyhexanoyl-CoA. (S)-Hydroxyhexanoyl-CoA <=> trans-Hex-2-enoyl-CoA + H2O (R04749, EC 4.2.1.17). Catalysed by 3-hydroxyacyl-CoA dehydrogenase / enoyl-CoA hydratase / 3-hydroxybutyryl-CoA epimerase: XSP_001349.
(23) (S)-Hydroxyhexanoyl-CoA <=> 3-Oxohexanoyl-CoA. (S)-Hydroxyhexanoyl-CoA + NAD+ <=> 3-Oxohexanoyl-CoA + NADH + H+ (R04748, EC 1.1.1.35). Catalysed by 3-hydroxyacyl-CoA dehydrogenase / enoyl-CoA hydratase / 3-hydroxybutyryl-CoA epimerase: XSP_001349; 3-hydroxyacyl-CoA dehydrogenase: XSP_002105.
(24) 3-Oxohexanoyl-CoA <=> Butanoyl-CoA + Acetyl-CoA. Acetyl-CoA + Butanoyl-CoA <=> CoA + 3-Oxohexanoyl-CoA (R01177, EC 2.3.1.16, 2.3.1.9). Catalysed by acetyl-CoA C-acetyltransferase: XSP_000214, XSP_001380; acetyl-CoA acyltransferase: XSP_002104.
(25) Butanoyl-CoA => Crotonoyl-CoA. Butanoyl-CoA + FAD <=> FADH2 + Crotonoyl-CoA (R01175, EC 1.3.99.-). Catalysed by acyl-CoA dehydrogenase: XSP_002969.
(26) Crotonoyl-CoA <=> (S)-3-Hydroxybutanoyl-CoA. (S)-3-Hydroxybutanoyl-CoA <=> Crotonoyl-CoA + H2O (R03026, EC 4.2.1.17). Catalysed by 3-hydroxyacyl-CoA dehydrogenase / enoyl-CoA hydratase / 3-hydroxybutyryl-CoA epimerase: XSP_001349.
(27) (S)-3-Hydroxybutanoyl-CoA <=> Acetoacetyl-CoA. (S)-3-Hydroxybutanoyl-CoA + NAD+ <=> Acetoacetyl-CoA + NADH + H+ (R01975, EC 1.1.1.35). Catalysed by 3-hydroxyacyl-CoA dehydrogenase / enoyl-CoA hydratase / 3-hydroxybutyryl-CoA epimerase: XSP_001349; 3-hydroxyacyl-CoA dehydrogenase: XSP_002105.
(28) Acetoacetyl-CoA <=> Acetyl-CoA. 2 Acetyl-CoA <=> CoA + Acetoacetyl-CoA (R00238, EC 2.3.1.16, 2.3.1.9). Catalysed by acetyl-CoA C-acetyltransferase: XSP_000214, XSP_001380; acetyl-CoA acyltransferase: XSP_002104.

## Further reactions
  Hexadecanoic acid <=> Palmitoyl-CoA. ATP + Hexadecanoic acid + CoA <=> AMP + Palmitoyl-CoA + Diphosphate (R01280, EC 6.2.1.3). Catalysed by long-chain-fatty-acid---CoA ligase: XSP_001976.
  (S)-3-Hydroxybutanoyl-CoA <=> (R)-3-Hydroxybutanoyl-CoA (R03276, EC 5.1.2.3). Catalysed by 3-hydroxyacyl-CoA dehydrogenase / enoyl-CoA hydratase / 3-hydroxybutyryl-CoA epimerase: XSP_001349.
  Glutaryl-CoA => Crotonoyl-CoA. Glutaryl-CoA + FAD <=> FADH2 + Crotonoyl-CoA + CO2 (R02487, EC 1.3.8.6). Catalysed by glutaryl-CoA dehydrogenase: XSP_001509.
  Primary alcohol <=> Aldehyde. Primary alcohol + NAD+ <=> Aldehyde + NADH + H+ (R00623, EC 1.1.1.1). Catalysed by S-(hydroxymethyl)glutathione dehydrogenase / alcohol dehydrogenase: XSP_000674, XSP_000760; alcohol dehydrogenase, propanol-preferring: adhP (XSP_000112), XSP_000469.
  Aldehyde <=> Fatty acid. Aldehyde + NAD+ + H2O <=> Fatty acid + NADH + H+ (R00631, EC 1.2.1.3). Catalysed by aldehyde dehydrogenase (NAD+): XSP_000868.

## Compounds on the reference map, across all species
CoA; Acetyl-CoA; Aldehyde; Butanoyl-CoA; Palmitoyl-CoA; Fatty acid; Primary alcohol; Acyl-carrier protein; Hexadecanoic acid; Acetoacetyl-CoA; Reduced rubredoxin; Oxidized rubredoxin; Glutarate; Hexadecanal; Glutaryl-CoA; Long-chain fatty acid; 1-Hexadecanol; Crotonoyl-CoA; (S)-3-Hydroxybutanoyl-CoA; Alkane; Lauroyl-CoA; Octanoyl-CoA; Tetradecanoyl-CoA; L-Palmitoylcarnitine; 2-trans-Dodecenoyl-CoA; omega-Hydroxy fatty acid; (R)-3-Hydroxybutanoyl-CoA; alpha-Hydroxy fatty acid; (S)-3-Hydroxyhexadecanoyl-CoA; 3-Oxopalmitoyl-CoA; (S)-3-Hydroxytetradecanoyl-CoA; 3-Oxotetradecanoyl-CoA; (S)-3-Hydroxydodecanoyl-CoA; 3-Oxododecanoyl-CoA; (S)-Hydroxydecanoyl-CoA; 3-Oxodecanoyl-CoA; (S)-3-Hydroxyoctanoyl-CoA; 3-Oxooctanoyl-CoA; (S)-Hydroxyhexanoyl-CoA; 3-Oxohexanoyl-CoA; Hexanoyl-CoA; trans-Hex-2-enoyl-CoA; trans-Hexadec-2-enoyl-CoA; trans-Tetradec-2-enoyl-CoA; Decanoyl-CoA; trans-Dec-2-enoyl-CoA; trans-Oct-2-enoyl-CoA; trans,cis-Lauro-2,6-dienoyl-CoA; cis,cis-3,6-Dodecadienoyl-CoA; Long-chain acyl-[acyl-carrier protein]

The pathway described above: Fatty acid degradation - Xanthomonas euroxanthea
KEGG pathway xeu00071
Class: Metabolism > Lipid metabolism

## Modules complete in this genome
  beta-Oxidation, acyl-CoA synthesis (M00086)
  beta-Oxidation (M00087)

## Related pathways
  Citrate cycle (TCA cycle); Fatty acid biosynthesis; Glycerolipid metabolism; Glyoxylate and dicarboxylate metabolism; Butanoate metabolism
